Organism: Homo sapiens
Evidence: text mining, prediction, high-throughput screens or automatic expansion of pathway diagrams; not curated as such by hand

Text-mined or predicted regulation:
- Transcription factors without a cited paper, each regulates transcription of [this gene product]: ATF2, PAX6, SMAD5, ZBED1 [ReMap, DoRothEA confidence D]; CEBPB, FOSL2, FOXA1, FOXA2, JUND [ENCODE-distal]; EGR1, TAF1 [ENCODE-proximal]; STAT1, TP53 [PAZAR, DoRothEA confidence D]

Target: RPL9P7
Identifier: P32969
Protein name: Large ribosomal subunit protein uL6